# Phosphonate and phosphinate metabolism - Bradyrhizobium genosp. P
KEGG pathway bgep00440
Organism: Bradyrhizobium genosp. P (Prokaryotes > Bacteria > Alphaproteobacteria > Bradyrhizobium)
Genes are placed on KEGG's reference pathway by orthology. The organism may not use every step.
Class: Metabolism > Metabolism of other amino acids

[Reactions]
Phosphoenolpyruvate <=> 3-Phosphonopyruvate (R00661, EC 5.4.2.9). Catalysed by phosphoenolpyruvate phosphomutase: ACP2YO_12070, aepX (ACP2YO_14345).
Methylphosphonate => alpha-D-Ribose 1-methylphosphonate 5-triphosphate. ATP + Methylphosphonate <=> alpha-D-Ribose 1-methylphosphonate 5-triphosphate + Adenine (R10185, EC 2.7.8.37). Catalysed by alpha-D-ribose 1-methylphosphonate 5-triphosphate synthase subunit PhnL: phnL (ACP2YO_14320), phnL (ACP2YO_35125); alpha-D-ribose 1-methylphosphonate 5-triphosphate synthase subunit PhnI: ACP2YO_35140; alpha-D-ribose 1-methylphosphonate 5-triphosphate synthase subunit PhnH: phnH (ACP2YO_35145); alpha-D-ribose 1-methylphosphonate 5-triphosphate synthase subunit PhnG: phnG (ACP2YO_35150).
alpha-D-Ribose 1-methylphosphonate 5-triphosphate => alpha-D-Ribose 1-methylphosphonate 5-phosphate. alpha-D-Ribose 1-methylphosphonate 5-triphosphate + H2O <=> alpha-D-Ribose 1-methylphosphonate 5-phosphate + Diphosphate (R10186, EC 3.6.1.63). Catalysed by alpha-D-ribose 1-methylphosphonate 5-triphosphate diphosphatase: ACP2YO_35120, ACP2YO_35185.
alpha-D-Ribose 1-methylphosphonate 5-phosphate => Methane + alpha-D-Ribose 1,2-cyclic phosphate 5-phosphate. alpha-D-Ribose 1-methylphosphonate 5-phosphate + S-Adenosyl-L-methionine + Reduced acceptor <=> alpha-D-Ribose 1,2-cyclic phosphate 5-phosphate + Methane + L-Methionine + 5'-Deoxyadenosine + Acceptor (R10204, EC 4.7.1.1). Catalysed by alpha-D-ribose 1-methylphosphonate 5-phosphate C-P lyase: ACP2YO_35135.
alpha-D-Ribose 1,2-cyclic phosphate 5-phosphate => D-Ribose 1,5-bisphosphate. alpha-D-Ribose 1,2-cyclic phosphate 5-phosphate + H2O <=> D-Ribose 1,5-bisphosphate (R10205, EC 3.1.4.55). Catalysed by phosphoribosyl 1,2-cyclic phosphate phosphodiesterase: ACP2YO_24630.
3-Phosphonopyruvate => Pyruvate. 3-Phosphonopyruvate + H2O <=> Pyruvate + Orthophosphate (R08200, EC 3.11.1.3). Catalysed by phosphonopyruvate hydrolase: ACP2YO_11910, ACP2YO_13850.
